A KEGG organism pathway
Organism: Janthinobacterium rivuli (Prokaryotes > Bacteria > Betaproteobacteria > Janthinobacterium)
The steps and any description are KEGG's general ones. This genome's genes are matched to them by orthology.

Reactions
* Succinate + Quinone => Fumarate + Hydroquinone. Quinone + Succinate <=> Hydroquinone + Fumarate (R02164, EC 1.3.5.1). Catalysed by succinate dehydrogenase flavoprotein subunit: sdhA (P9875_22130); succinate dehydrogenase iron-sulfur subunit: P9875_22125; succinate dehydrogenase cytochrome b subunit: sdhC (P9875_22140); succinate dehydrogenase membrane anchor subunit: sdhD (P9875_22135).
* Ubiquinone + NADH + H+ => Ubiquinol + NAD+. Ubiquinone + NADH + H+ + 4 H+ <=> Ubiquinol + NAD+ + 4 H+ (R11945, EC 7.1.1.2). Catalysed by NADH-quinone oxidoreductase subunit A: P9875_01585, P9875_21395; NADH-quinone oxidoreductase subunit B: P9875_21390; NADH-quinone oxidoreductase subunit C: P9875_21385; NADH-quinone oxidoreductase subunit D: P9875_21380; NADH-quinone oxidoreductase subunit E: nuoE (P9875_21375); NADH-quinone oxidoreductase subunit F: nuoF (P9875_21370); NADH-quinone oxidoreductase subunit G: nuoG (P9875_21365); NADH-quinone oxidoreductase subunit H: nuoH (P9875_21360); NADH-quinone oxidoreductase subunit I: nuoI (P9875_21355); NADH-quinone oxidoreductase subunit J: P9875_21350; NADH-quinone oxidoreductase subunit K: nuoK (P9875_21345); NADH-quinone oxidoreductase subunit L: nuoL (P9875_21340); NADH-quinone oxidoreductase subunit M: P9875_21335; NADH-quinone oxidoreductase subunit N: nuoN (P9875_21330).

Other genes on the map
* P9875_19815: NAD(P)/FAD-dependent oxidoreductase [K03885; EC 1.6.5.9]
* petA (P9875_02545): ubiquinol-cytochrome c reductase iron-sulfur subunit [K00411; EC 7.1.1.8]
* P9875_02540: cytochrome bc complex cytochrome b subunit [K00412]
* P9875_02535: cytochrome c1 [K00413]
* cyoE (P9875_05495): heme o synthase [K02257; EC 2.5.1.141]
* cyoD (P9875_16400): cytochrome o ubiquinol oxidase subunit IV [K02300]
* P9875_05470: cytochrome c oxidase subunit 3 [K02276; EC 7.1.1.9]
* ctaD (P9875_05450): cytochrome c oxidase subunit I [K02274; EC 7.1.1.9]
* coxB (P9875_05445): cytochrome c oxidase subunit II [K02275; EC 7.1.1.9]
* P9875_05460: cytochrome c oxidase assembly protein [K02258]
* P9875_05490: COX15/CtaA family protein [K02259; EC 1.17.99.9]
* ccoN (P9875_01200): cytochrome-c oxidase, cbb3-type subunit I [K00404; EC 7.1.1.9]
* ccoO (P9875_01205): cytochrome-c oxidase, cbb3-type subunit II [K00405]
* P9875_01210: cbb3-type cytochrome c oxidase subunit 3 [K00407]
* ccoP (P9875_01215): cytochrome-c oxidase, cbb3-type subunit III [K00406]
* cyoC (P9875_16405): cytochrome o ubiquinol oxidase subunit III [K02299]
* cyoB (P9875_16410): cytochrome o ubiquinol oxidase subunit I [K02298; EC 7.1.1.3]
* cyoA (P9875_16415): ubiquinol oxidase subunit II [K02297; EC 7.1.1.3]
* P9875_09900: cytochrome ubiquinol oxidase subunit I [K00425; EC 7.1.1.7]
* P9875_12875: cytochrome ubiquinol oxidase subunit I [K00425; EC 7.1.1.7]
* P9875_09895: cytochrome d ubiquinol oxidase subunit II [K00426; EC 7.1.1.7]
* cydB (P9875_12880): cytochrome d ubiquinol oxidase subunit II [K00426; EC 7.1.1.7]
* cydX (P9875_12885): cytochrome bd-I oxidase subunit CydX [K00424; EC 7.1.1.7]
* P9875_16980: cytochrome c family protein [K08738]
* P9875_24605: c-type cytochrome [K08738]
* P9875_26855: cache domain-containing protein [K08738]
* atpA (P9875_01640): F0F1 ATP synthase subunit alpha [K02111; EC 7.1.2.2, 7.2.2.1]
* atpD (P9875_01650): F0F1 ATP synthase subunit beta [K02112; EC 7.1.2.2, 7.2.2.1]
* atpG (P9875_01645): F0F1 ATP synthase subunit gamma [K02115]
* P9875_01635: F0F1 ATP synthase subunit delta [K02113]
* P9875_01655: F0F1 ATP synthase subunit epsilon [K02114]
* atpB (P9875_01620): F0F1 ATP synthase subunit A [K02108]
* P9875_01630: F0F1 ATP synthase subunit B [K02109]
* atpE (P9875_01625): F0F1 ATP synthase subunit C [K02110]
* ppa (P9875_10630): inorganic diphosphatase [K01507; EC 3.6.1.1]
* ppk1 (P9875_11455): polyphosphate kinase 1 [K00937; EC 2.7.4.1]

This pathway is Oxidative phosphorylation - Janthinobacterium rivuli.
KEGG pathway jri00190
Class: Metabolism > Energy metabolism

Modules complete in this genome
* Cytochrome c oxidase, cbb3-type (M00156)
* Cytochrome bd ubiquinol oxidase (M00153)
* NADH:quinone oxidoreductase, prokaryotes (M00144)
* Succinate dehydrogenase, prokaryotes (M00149)
* Cytochrome bc1 complex respiratory unit (M00151)
* Cytochrome c oxidase, prokaryotes (M00155)
* Cytochrome o ubiquinol oxidase (M00417)
* F-type ATPase, prokaryotes and chloroplasts (M00157)
